L-isoleucine biosynthesis in Pararhodobacter oceanensis

Class: Amino-acid biosynthesis. Proteins placed by automatic annotation (unreviewed entries).

Sub-pathway: 2-oxobutanoate from L-threonine
Step 1 of 1: threonine ammonia-lyase (EC 4.3.1.19). Genes: ilvA (DDE20_12495, A0A2T8HSX8)
  L-threonine = 2-oxobutanoate + NH4(+) [RHEA:22108]

Sub-pathway: 2-oxobutanoate from pyruvate
Step 1 of 3: (R)-citramalate synthase (EC 2.3.3.21). Genes: DDE20_02235 (A0A2T8HY74)
  pyruvate + acetyl-CoA + H2O = (3R)-citramalate + CoA + H(+) [RHEA:19045]

Sub-pathway: L-isoleucine from 2-oxobutanoate
Step 1 of 4: acetolactate synthase (EC 2.2.1.6). Genes: DDE20_10660 (A0A2T8HTA5), DDE20_10665 (A0A2T8HTD1)
  2 pyruvate + H(+) = (2S)-2-acetolactate + CO2 [RHEA:25249]
Step 2 of 4: ketol-acid reductoisomerase (NADP(+)) (EC 1.1.1.86); ketol-acid reductoisomerase [NAD(P)(+)] (EC 1.1.1.383). Genes: ilvC (DDE20_03750, A0A2T8HYZ3)
  (2R)-2,3-dihydroxy-3-methylbutanoate + NADP(+) = (2S)-2-acetolactate + NADPH + H(+) [RHEA:22068]
  (2R,3R)-2,3-dihydroxy-3-methylpentanoate + NADP(+) = (S)-2-ethyl-2-hydroxy-3-oxobutanoate + NADPH + H(+) [RHEA:13493]
Step 3 of 4: dihydroxy-acid dehydratase (EC 4.2.1.9). Genes: ilvD (DDE20_03085, A0A2T8HYM7)
  (2R)-2,3-dihydroxy-3-methylbutanoate = 3-methyl-2-oxobutanoate + H2O [RHEA:24809]
  (2R,3R)-2,3-dihydroxy-3-methylpentanoate = (S)-3-methyl-2-oxopentanoate + H2O [RHEA:27694]
Step 4 of 4: branched-chain-amino-acid transaminase (EC 2.6.1.42). Genes: ilvE (DDE20_12665, A0A2T8HSJ8)
  L-leucine + 2-oxoglutarate = 4-methyl-2-oxopentanoate + L-glutamate [RHEA:18321]
  L-isoleucine + 2-oxoglutarate = (S)-3-methyl-2-oxopentanoate + L-glutamate [RHEA:24801]
  L-valine + 2-oxoglutarate = 3-methyl-2-oxobutanoate + L-glutamate [RHEA:24813]
